One subsystem of Paraburkholderia_fungorum_MAG_02_testmultiplegenomes (TheMEMOLab/SalmonMicrobialGenomeAtlas_SMGA), a genome-scale metabolic model of Paraburkholderia fungorum: 18 reactions and 18 genes.

- L-aspartate + Water + O2 -> Hydrogen peroxide + Ammonium + Oxaloacetate in the cytosol. L-aspartate oxidase (EC 1.4.3.16, 1.4.3.2), encoded by Paraburkholderia_fungorum_MAG_02__testmultiplegenomes.RAST.CDS.3456.
- L-aspartate + Fumarate -> proton + Iminoaspartate + Succinate in the cytosol. L-aspartate oxidase (EC 1.5.99), no gene assigned.
- Dihydroxyacetone phosphate + Iminoaspartate -> 2 Water + hydrogenphosphate + quinolinate(2-) in the cytosol. quinolinate synthase (EC 2.5.1.72), encoded by Paraburkholderia_fungorum_MAG_02__testmultiplegenomes.RAST.CDS.3454.
- 2 proton + 5-Phospho-alpha-D-ribose 1-diphosphate + quinolinate(2-) -> Carbon dioxide + Nicotinate D-ribonucleotide + Diphosphate in the cytosol. Nicotinate-Nucleotide Diphosphorylase (Carboxylating) (EC 2.4.2.19), encoded by Paraburkholderia_fungorum_MAG_02__testmultiplegenomes.RAST.CDS.3455.
- ATP + proton + Nicotinate D-ribonucleotide -> Deamino-NAD+ + Diphosphate in the cytosol. Nicotinate-Nucleotide Adenylyltransferase (EC 2.7.7.1, 2.7.7.18), encoded by Paraburkholderia_fungorum_MAG_02__testmultiplegenomes.RAST.CDS.2665.
- ATP + Deamino-NAD+ + Ammonium -> AMP + proton + Nicotinamide adenine dinucleotide + Diphosphate in the cytosol. NAD synthase (nh3) (EC 6.3.1.5, 6.3.5.1), encoded by Paraburkholderia_fungorum_MAG_02__testmultiplegenomes.RAST.CDS.3593 or Paraburkholderia_fungorum_MAG_02__testmultiplegenomes.RAST.CDS.4819.
- 5,6-Dimethylbenzimidazole + Nicotinate D-ribonucleotide -> N1-(5-Phospho-alpha-D-ribosyl)-5,6-dimethylbenzimidazole + proton + Nicotinate in the cytosol. Nicotinate-nucleotide dimethylbenzimidazole phosphoribosyltransferase (EC 2.4.2.21), encoded by Paraburkholderia_fungorum_MAG_02__testmultiplegenomes.RAST.CDS.3508.
- ATP + Water + Nicotinate + 5-Phospho-alpha-D-ribose 1-diphosphate -> ADP + Nicotinate D-ribonucleotide + hydrogenphosphate + Diphosphate in the cytosol. nicotinic acid mononucleotide pyrophosphorylase (EC 6.3.4.21), encoded by Paraburkholderia_fungorum_MAG_02__testmultiplegenomes.RAST.CDS.3163.
- Water + Nicotinate D-ribonucleotide -> Nicotinate D-ribonucleoside + hydrogenphosphate in the cytosol. Nicotinate D-Ribonucleotide Phosphohydrolase (EC 3.1.3.-, 3.1.3.5), encoded by Paraburkholderia_fungorum_MAG_02__testmultiplegenomes.RAST.CDS.1902 or Paraburkholderia_fungorum_MAG_02__testmultiplegenomes.RAST.CDS.7221 or Paraburkholderia_fungorum_MAG_02__testmultiplegenomes.RAST.CDS.3076.
- Water + NMN <-> Ammonium + Nicotinate D-ribonucleotide in the cytosol. Nicotinamide-D-Ribonucleotide Amidohydrolase, encoded by Paraburkholderia_fungorum_MAG_02__testmultiplegenomes.RAST.CDS.7803.
- proton + Nicotinate + 5-Phospho-alpha-D-ribose 1-diphosphate -> Nicotinate D-ribonucleotide + Diphosphate in the cytosol. NAPRTase (EC 2.4.2.11), encoded by Paraburkholderia_fungorum_MAG_02__testmultiplegenomes.RAST.CDS.3163.
- L-aspartate + O2 -> Hydrogen peroxide + proton + Iminoaspartate in the cytosol. L-aspartate oxidase (EC 1.4.3.16), encoded by Paraburkholderia_fungorum_MAG_02__testmultiplegenomes.RAST.CDS.3456.
- ATP + Nicotinamide adenine dinucleotide -> ADP + proton + Nicotinamide adenine dinucleotide phosphate in the cytosol. NAD Kinase (EC 2.7.1.23), encoded by Paraburkholderia_fungorum_MAG_02__testmultiplegenomes.RAST.CDS.7511.
- dTTP + Nicotinamide adenine dinucleotide -> dTDP + proton + Nicotinamide adenine dinucleotide phosphate in the cytosol. NAD kinase (dTTP) (EC 2.7.1.23), encoded by Paraburkholderia_fungorum_MAG_02__testmultiplegenomes.RAST.CDS.7511.
- proton + Nicotinamide + 5-Phospho-alpha-D-ribose 1-diphosphate -> NMN + Diphosphate in the cytosol. Nicotinamide Ribotide (NMN) Synthetase (EC 2.4.2.12), encoded by Paraburkholderia_fungorum_MAG_02__testmultiplegenomes.RAST.CDS.4498.
- ATP + proton + NMN -> Nicotinamide adenine dinucleotide + Diphosphate in the cytosol. nicotinamide-nucleotide adenylyltransferase (EC 2.7.7.1, 2.7.7.18), encoded by Paraburkholderia_fungorum_MAG_02__testmultiplegenomes.RAST.CDS.2665.
- Nicotinamide adenine dinucleotide + Nicotinamide adenine dinucleotide phosphate - reduced <-> Nicotinamide adenine dinucleotide - reduced + Nicotinamide adenine dinucleotide phosphate in the cytosol. NAD(P) transhydrogenase (B-specific), encoded by Paraburkholderia_fungorum_MAG_02__testmultiplegenomes.RAST.CDS.5024 or Paraburkholderia_fungorum_MAG_02__testmultiplegenomes.RAST.CDS.5025 or (Paraburkholderia_fungorum_MAG_02__testmultiplegenomes.RAST.CDS.3926 or Paraburkholderia_fungorum_MAG_02__testmultiplegenomes.RAST.CDS.5023).
- 2 proton [extracellular space] + Nicotinamide adenine dinucleotide - reduced [cytosol] + Nicotinamide adenine dinucleotide phosphate [cytosol] -> 2 proton [cytosol] + Nicotinamide adenine dinucleotide [cytosol] + Nicotinamide adenine dinucleotide phosphate - reduced [cytosol]. NAD(P) transhydrogenase (EC 1.6.1.1), encoded by Paraburkholderia_fungorum_MAG_02__testmultiplegenomes.RAST.CDS.5024 or (Paraburkholderia_fungorum_MAG_02__testmultiplegenomes.RAST.CDS.5023 or Paraburkholderia_fungorum_MAG_02__testmultiplegenomes.RAST.CDS.3926) or Paraburkholderia_fungorum_MAG_02__testmultiplegenomes.RAST.CDS.5025.

Genes: Paraburkholderia_fungorum_MAG_02__testmultiplegenomes.RAST.CDS.3456, Paraburkholderia_fungorum_MAG_02__testmultiplegenomes.RAST.CDS.7511, Paraburkholderia_fungorum_MAG_02__testmultiplegenomes.RAST.CDS.3593, Paraburkholderia_fungorum_MAG_02__testmultiplegenomes.RAST.CDS.4819, Paraburkholderia_fungorum_MAG_02__testmultiplegenomes.RAST.CDS.3163, Paraburkholderia_fungorum_MAG_02__testmultiplegenomes.RAST.CDS.2665, Paraburkholderia_fungorum_MAG_02__testmultiplegenomes.RAST.CDS.4498, Paraburkholderia_fungorum_MAG_02__testmultiplegenomes.RAST.CDS.3508, Paraburkholderia_fungorum_MAG_02__testmultiplegenomes.RAST.CDS.3455, Paraburkholderia_fungorum_MAG_02__testmultiplegenomes.RAST.CDS.1902, Paraburkholderia_fungorum_MAG_02__testmultiplegenomes.RAST.CDS.7221, Paraburkholderia_fungorum_MAG_02__testmultiplegenomes.RAST.CDS.3076, Paraburkholderia_fungorum_MAG_02__testmultiplegenomes.RAST.CDS.3454, Paraburkholderia_fungorum_MAG_02__testmultiplegenomes.RAST.CDS.5024, Paraburkholderia_fungorum_MAG_02__testmultiplegenomes.RAST.CDS.5025, Paraburkholderia_fungorum_MAG_02__testmultiplegenomes.RAST.CDS.3926, Paraburkholderia_fungorum_MAG_02__testmultiplegenomes.RAST.CDS.5023, Paraburkholderia_fungorum_MAG_02__testmultiplegenomes.RAST.CDS.7803

Subsystem: NAD metabolism